Hydrolases: acting on acid anhydrides (EC 3.6) in the metabolic network rhea_PSEPK of Pseudomonas putida (strain ATCC 47054 / DSM 6125 / CFBP 8728 / NCIMB 11950 / KT2440)

- NAD(+) diphosphatase: NADH + H2O <=> AMP + 2 H(+) + reduced beta-nicotinamide D-ribonucleotide [generic compartment 1]. Genes: PP4029. EC 3.6.1.22
- inorganic diphosphatase: diphosphate + H2O <=> H(+) + 2 phosphate [generic compartment 1]. Genes: PP_0538. EC 3.6.1.1
- NAD(+) diphosphatase: NAD(+) + H2O <=> AMP + 2 H(+) + beta-nicotinamide D-ribonucleotide [generic compartment 1]. Genes: PP4029. EC 3.6.1.22
- XTP/dITP diphosphatase: diphosphate + dIMP + H(+) <=> dITP + H2O [generic compartment 1]. Genes: PP_5100. EC 3.6.1.66
- phosphoribosyl-ATP diphosphatase: diphosphate + H(+) + 1-(5-phospho-beta-D-ribosyl)-5'-AMP <=> 1-(5-phospho-beta-D-ribosyl)-ATP + H2O [generic compartment 1]. Genes: PP_5015. EC 3.6.1.31
- UDP-2,3-diacylglucosamine diphosphatase: UMP + 2 H(+) + 2-N,3-O-bis[(3R)-3-hydroxytetradecanoyl]-alpha-D-glucosaminyl 1-phosphate <=> UDP-2-N,3-O-bis[(3R)-3-hydroxytetradecanoyl]-alpha-D-glucosamine + H2O [generic compartment 1]. Genes: PP_2902. EC 3.6.1.54
- ADP + H(+) + phosphate <=> ATP + H2O [generic compartment 1]. Genes: PP_1295 or PP_1217. EC 3.6.4.13
- elongation factor 4: GDP + H(+) + phosphate <=> GTP + H2O [generic compartment 1]. Genes: PP_1431. EC 3.6.5.n1
- XTP/dITP diphosphatase: XTP + H2O <=> XMP + diphosphate + H(+) [generic compartment 1]. Genes: PP_5100. EC 3.6.1.66
- nucleotide diphosphatase: UTP + H2O <=> diphosphate + UMP + H(+) [generic compartment 1]. Genes: PP_0936. EC 3.6.1.9
- XTP/dITP diphosphatase: IMP + diphosphate + H(+) <=> ITP + H2O [generic compartment 1]. Genes: PP_5100. EC 3.6.1.66
- bis(5'-nucleosyl)-tetraphosphatase (symmetrical): P(1),P(4)-bis(5'-adenosyl) tetraphosphate + H2O <=> 2 ADP + 2 H(+) [generic compartment 1]. Genes: PP_0399. EC 3.6.1.41
- undecaprenyl-diphosphate phosphatase: di-trans,octa-cis-undecaprenyl diphosphate + H2O <=> di-trans,octa-cis-undecaprenyl phosphate + H(+) + phosphate [generic compartment 1]. Genes: PP_2862. EC 3.6.1.27
- nucleotide diphosphatase: diphosphate + H(+) + dTMP <=> dTTP + H2O [generic compartment 1]. Genes: PP_0936. EC 3.6.1.9
- dUTP diphosphatase: diphosphate + H(+) + dUMP <=> dUTP + H2O [generic compartment 1]. Genes: PP_5286. EC 3.6.1.23
